C9
Organism: Homo sapiens
Evidence: text mining, prediction, high-throughput screens or automatic expansion of pathway diagrams; not curated as such by hand
Identifier: P02748
Protein name: Complement component C9

Text-mined or predicted regulation:
Transcription factors without a cited paper, each regulates transcription of C9: CTCF, ESR1, FOXA1, GATA3, STAT1 [PAZAR, DoRothEA confidence D]